# Phytohormone action > auxin > perception and signal transduction > transcriptional co-repressor (TPL/TPR)

Organism: Magnolia biondii
Source: MapMan bin assignment (PLAZA 5.0)

Genes assigned to this bin (2):
- MBI15_g41674_MAGBIO
- MBI18_g04561_MAGBIO

Identifier: 11.2.2.3
Parent bin: Phytohormone action > auxin > perception and signal transduction
